# Porphyrin metabolism - Pigmentibacter ruber GTC16762
KEGG pathway prur00860
Organism: Pigmentibacter ruber GTC16762
Derived from the reference map by orthology, which does not show that the pathway is active here.
Only part of this genome's gene assignments is listed here.
Class: Metabolism > Metabolism of cofactors and vitamins

Porphyrins are a group of chemical compounds with the backbone ring structure consisting of four linked pyrrole units. Metal complexes of porphyrins, as well as those of corrinoids with the one-carbon shorter ring structure, play important biological roles. They include iron-containing heme, magnesium-containing chlorophyll, nickel-containing coenzyme F430 and cobalt-containing cobamide (such as vitamin B12 coenzyme) as shown in this map.

Reactions:
L-Glutamate => L-Glutamyl-tRNA(Glu). tRNA(Glu) + L-Glutamate + ATP <=> L-Glutamyl-tRNA(Glu) + Diphosphate + AMP (R05578, EC 6.1.1.17). Catalysed by glutamyl-tRNA synthetase: gltX (GTC16762_17260).
L-Glutamyl-tRNA(Glu) => (S)-4-Amino-5-oxopentanoate. L-Glutamyl-tRNA(Glu) + NADPH + H+ <=> (S)-4-Amino-5-oxopentanoate + tRNA(Glu) + NADP+ (R04109, EC 1.2.1.70). Catalysed by glutamyl-tRNA reductase: hemA (GTC16762_15170).
